A KEGG organism pathway
Organism: Metarhizium acridum (Eukaryotes > Fungi > Ascomycetes > Sordariomycetes)
Genes are placed on KEGG's reference pathway by orthology. The organism may not use every step.

Interactions and regulation (reference wiring, genes placed by orthology):
  Key: -> activation, -| inhibition, => induced expression, =| repressed expression, --- binding, -+- dissociation, ..> indirect effect, -/- lost interaction, ... state change.
  ras1/ras2 -> PKA4/TPK2_2
  PKA4/TPK2_2 -| ATG1; ATG13 (phosphorylation, indirect effect)
  ATG13 -> ATG9; ATG1
  ATG1 -> ATG9; ATG2_1 (phosphorylation)
  ATG2_1 -> ATG9; ATG18_1
  ATG9 --- ATG27; ATG11_1
  ATG9 -> ATG18_1
  KOG1_1 --- TOR1
  LST8 --- TOR1
  the complex of ATG1 + SNF1_1 + J3458_011701 -> SNF1_1 (phosphorylation)
  SNF1_1 -> ATG1 (indirect effect)
  ARP2_3 group (ARP2_3, ARP3, J3458_022162, ARC19_1, ARC19_2, ARC18_1, arc1_1, ARC35) -> ATG11_1
  LCB2/LCB1_1 -| the complex of KOG1_1 + TOR1 + LST8
  the complex of KOG1_1 + TOR1 + LST8 -> SCH9_1 (phosphorylation)
  the complex of KOG1_1 + TOR1 + LST8 -| ATG13 (phosphorylation)
  SCH9_1 -| tmk2; RIM15_1
  tmk2 -| PKA4/TPK2_2 (phosphorylation)
  the complex of GCN2_1 + J3458_001790 + KOG1_1 + TOR1 + LST8 -| GCN2_1 (phosphorylation)
  GCN2_1 -> J3458_001790 (phosphorylation)
  the complex of TAP42_1 + KOG1_1 + TOR1 + LST8 + PPH1 -> TAP42_1 (phosphorylation)
  TAP42_1 -> PPH1
  PPH1 -| ATG1 (dephosphorylation, indirect effect)
  TIP41_1 -| TAP42_1
  VPS30_2 --- VPS34_1
  VPS34_1 -> 1-Phosphatidyl-D-myo-inositol (phosphorylation)
  CLP1_4 -| 1-Phosphatidyl-1D-myo-inositol 3-phosphate (indirect effect)
  1-Phosphatidyl-1D-myo-inositol 3-phosphate -> ATG18_1
  VPS15_2 -> VPS34_1
  YMR1_1 -> 1-Phosphatidyl-1D-myo-inositol 3-phosphate (dephosphorylation)
  KCS1_1 -| 1-Phosphatidyl-1D-myo-inositol 3-phosphate (indirect effect)
  J3458_003182 -> atg12
  ATG5_1 --- atg12
  the complex of atg12 + ATG5_1 -> atg8 (indirect effect)
  the complex of atg12 + ATG5_1 -> ATG3_1
  ATG3_1 -> atg8
  ATG4 -> atg8
  ATG4 -| the complex of Phosphatidylethanolamine + atg8

Genes:
  LCB2 (19245947): serine palmitoyltransferase [K00654; EC 2.3.1.50]
  LCB1_1 (19246000): serine palmitoyltransferase [K00654; EC 2.3.1.50]
  VPS34_1 (90962933): phosphatidylinositol 3-kinase [K00914; EC 2.7.1.137]
  CLP1_4 (90963692): inositol-polyphosphate multikinase [K00915; EC 2.7.1.140, 2.7.1.151]
  J3458_000901 (19245882): cerevisin [K01336; EC 3.4.21.48, 3.4.21.-]
  PRB1_2 (19248696): cerevisin [K01336; EC 3.4.21.48, 3.4.21.-]
  J3458_001790 (19245611): translation initiation factor 2 subunit 1 [K03237]
  PKA4 (19245120): protein kinase A [K04345; EC 2.7.11.11]
  TPK2_2 (19252954): protein kinase A [K04345; EC 2.7.11.11]
  PPH1 (19250723): serine/threonine-protein phosphatase 2A catalytic subunit [K04382; EC 3.1.3.16]
  tmk2 (19252335): mitogen-activated protein kinase 7 [K04464; EC 2.7.11.24]
  J3458_022162 (19247224): actin related protein 2/3 complex, subunit 5 [K05754]
  ARC19_1 (19252252): actin related protein 2/3 complex, subunit 4 [K05755]
  ARC19_2 (90964202): actin related protein 2/3 complex, subunit 4 [K05755]
  ARC18_1 (19246649): actin related protein 2/3 complex, subunit 3 [K05756]
  arc1_1 (19247381): actin related protein 2/3 complex, subunit 1A/1B [K05757]
  ARC35 (19253133): actin related protein 2/3 complex, subunit 2 [K05758]
  SEC18_1 (19247913): vesicle-fusing ATPase [K06027; EC 3.6.4.6]
  PHO85 (19250794): negative regulator of the PHO system [K06655; EC 2.7.11.22]
  ATG22_1 (19248455): MFS transporter, UMF1 family [K06902]
  TOR1 (19245862): serine/threonine-protein kinase mTOR [K07203; EC 2.7.11.1]
  KOG1_1 (19245180): regulatory associated protein of mTOR [K07204]
  KCS1_1 (19250110): inositol-hexakisphosphate 5-kinase [K07756; EC 2.7.4.21]
  ras1 (19245666): GTPase KRas [K07827]
  ras2 (19248127): GTPase KRas [K07827]
  RAB7 (19248235): Ras-related protein Rab-7A [K07897; EC 3.6.5.2]
  LST8 (19245433): target of rapamycin complex subunit LST8 [K08266]
  ATG1 (19249309): serine/threonine-protein kinase ULK2 [K08269; EC 2.7.11.1]
  ATG11_1 (19247529): autophagy-related protein 11 [K08330]
  ATG13 (19247742): autophagy-related protein 13 [K08331]
  VPS15_2 (90964020): phosphoinositide-3-kinase, regulatory subunit 4 [K08333; EC 2.7.11.1]
  VPS30_2 (90963851): beclin [K08334]
  atg12 (19247050): ubiquitin-like protein ATG12 [K08336]
  ATG5_1 (19248214): autophagy-related protein 5 [K08339]
  atg8 (19253075): GABA(A) receptor-associated protein [K08341]
  ATG4 (19244435): cysteine protease ATG4 [K08342; EC 3.4.22.-]
  ATG3_1 (19249672): ubiquitin-like-conjugating enzyme ATG3 [K08343]
  J3458_005207 (19247877): vesicle transport through interaction with t-SNAREs 1 [K08493]
  YKT6 (19250707): synaptobrevin homolog YKT6 [K08516]
  VPS45_1 (19246200): vacuolar protein sorting-associated protein 45 [K12479]
  SNF1_1 (19250502): carbon catabolite-derepressing protein kinase [K12761; EC 2.7.11.1]
  RIM15_1 (19251457): serine/threonine-protein kinase RIM15 [K12767; EC 2.7.11.36]
  J3458_003749 (19246194): solute carrier family 36 (proton-coupled amino acid transporter) [K14209]
  J3458_001342 (19248242): solute carrier family 36 (proton-coupled amino acid transporter) [K14209]
  J3458_022005 (19250846): alpha-soluble NSF attachment protein [K15296]
  GCN2_1 (19248226): eukaryotic translation initiation factor 2-alpha kinase 4 [K16196; EC 2.7.11.1]
  ARP2_3 (19247154): actin-related protein 2 [K17260]
  TAP42_1 (19250737): immunoglobulin-binding protein 1 [K17606]
  TIP41_1 (19247470): type 2A phosphatase activator TIP41 [K17607]
  J3458_003182 (19247383): ubiquitin-like-conjugating enzyme ATG10 [K17888]
  ATG15_2 (19250999): lipase ATG15 [K17900; EC 3.1.1.3]
  ATG2_1 (19252329): autophagy-related protein 2 [K17906]
  ATG9 (19244428): autophagy-related protein 9 [K17907]
  ATG18_1 (19253440): autophagy-related protein 18 [K17908]
  YMR1_1 (19252657): myotubularin-related protein 6/7/8 [K18083; EC 3.1.3.64, 3.1.3.95]
  ARP3 (19247868): actin-related protein 3 [K18584]
  SCH9_1 (19248089): serine/threonine protein kinase SCH9 [K19800; EC 2.7.11.1]
  J3458_009103 (19252885): vacuolar protein sorting-associated protein 3 [K20177]
  J3458_019954 (19250544): vacuolar protein sorting-associated protein 8 [K20178]
  VPS11_2 (19247088): vacuolar protein sorting-associated protein 11 [K20179]
  vps16_3 (19248442): vacuolar protein sorting-associated protein 16 [K20180]
  PEP3 (19249358): vacuolar protein sorting-associated protein 18 [K20181]
  J3458_004713 (19245304): vacuolar protein sorting-associated protein 33A [K20182]
  J3458_004712 (90962351): vacuolar protein sorting-associated protein 33A [K20182]
  VAM6 (19246166): Vam6/Vps39-like protein vacuolar protein sorting-associated protein 39 [K20183]
  VPS41 (19253795): vacuolar protein sorting-associated protein 41 [K20184]
  MON1_1 (19250472): vacuolar fusion protein MON1 [K20195]
  ATG27 (19250071): autophagy-related protein 27 [K21141]
  J3458_011701 (19250103): SNF1-activating kinase 1 [K21157; EC 2.7.11.1]

The pathway described above: Autophagy - yeast - Metarhizium acridum
KEGG pathway maw04138
Class: Cellular Processes > Transport and catabolism
